Pathway: Benzoate degradation - Geoalkalibacter halelectricus
KEGG pathway ghc00362
Organism: Geoalkalibacter halelectricus (Prokaryotes > Bacteria > Thermodesulfobacteriota > Geoalkalibacter)
Genes are placed on KEGG's reference pathway by orthology. The organism may not use every step.
Class: Metabolism > Xenobiotics biodegradation and metabolism

## Reactions
2-Hydroxymuconate <=> gamma-Oxalocrotonate (R03966, EC 5.3.2.6). Catalysed by 4-oxalocrotonate tautomerase: L9S41_17680.
3-Hydroxypimeloyl-CoA => 3-Oxopimeloyl-CoA. 3-Hydroxypimeloyl-CoA + NAD+ <=> 3-Oxopimeloyl-CoA + NADH + H+ (R05305, EC 1.1.1.35). Catalysed by 3-hydroxyacyl-CoA dehydrogenase / enoyl-CoA hydratase / 3-hydroxybutyryl-CoA epimerase: L9S41_05780.
Crotonoyl-CoA => (S)-3-Hydroxybutanoyl-CoA. (S)-3-Hydroxybutanoyl-CoA <=> Crotonoyl-CoA + H2O (R03026, EC 4.2.1.17). Catalysed by 3-hydroxyacyl-CoA dehydrogenase / enoyl-CoA hydratase / 3-hydroxybutyryl-CoA epimerase: L9S41_05780.
(S)-3-Hydroxybutanoyl-CoA => Acetoacetyl-CoA. (S)-3-Hydroxybutanoyl-CoA + NADP+ <=> Acetoacetyl-CoA + NADPH + H+ (R01976, EC 1.1.1.157). Catalysed by 3-hydroxybutyryl-CoA dehydrogenase: L9S41_17455.
Acetoacetyl-CoA => Acetyl-CoA. 2 Acetyl-CoA <=> CoA + Acetoacetyl-CoA (R00238, EC 2.3.1.9). Catalysed by acetyl-CoA C-acetyltransferase: L9S41_17460, L9S41_10260.
